MapMan bin: Solute transport > carrier-mediated transport > DMT superfamily > solute transporter (TPPT)
Species: Amborella trichopoda
Database: MapMan bin assignment (PLAZA 5.0)
Identifier: 24.2.1.7
Parent bin: Solute transport > carrier-mediated transport > DMT superfamily

Genes assigned to this bin (4):
ATR0580G445, ATR0736G069, ATR0743G242, ATR0767G156
